Organism: Homo sapiens
Evidence: text mining, prediction, high-throughput screens or automatic expansion of pathway diagrams; not curated as such by hand

Text-mined or predicted regulation:
- Transcription factors without a cited paper, each regulates transcription of [this gene product]: CEBPA, CTCF, EGR1, ESR1, FOS, FOXA1, GATA3, HNF4A, ZNF263 [PAZAR, DoRothEA confidence D]; TP73 [ReMap, DoRothEA confidence D]

Target: PNMA8A
Identifier: Q86V59
Protein name: Paraneoplastic antigen-like protein 8A